Exchange and demand reactions in Azotobacter vinelandii CA
Subsystem of EMBL GEMs Azotobacter vinelandii CA, a genome-scale metabolic model of Azotobacter vinelandii CA. It holds 179 reactions.

Boundary reactions, extracellular space, both ways: (S)-Propane-1,2-diol; D-Glucose; H2O; 1,4-alpha-D-glucan; H+; 2-Phosphoglycolate; 3,4-Dihydroxybenzoate; 3,4-Dihydroxy-trans-cinnamate; L-Leucine; 3 Hydroxyphenylacetic acid; 3-Oxoadipate; 4-Hydroxybenzoate; L-Alanine; Chloride; Dextrin; L-Arabinose; Acetoacetate; Acetaldehyde; Acetate; Cis-Aconitate; Phosphate; Adenosine; Inosine; Ammonium; Adenine; 2-Oxoglutarate; L-Malate; D-Alanine; Glycine; L-Arginine; AMP; Maltose; D Arabinose; Fe3+; L-Lysine; Ornithine; L-Aspartate; L-Phenylalanine; Potassium; Methanol; Butanol; Butanesulfonate; Butanesulfonate; Butyrate (n-C4:0); Benzoate; Calcium; 1,5-Diaminopentane; Choline sulfate; Citrate; Magnesium; Mn2+; Co2+; Zinc; Succinate; Formate; Cold adapted KDO(2)-lipid (A); CMP; CO2; Core oligosaccharide lipid A; Cu2+; Cu+; O2; L-Glutamate; Cytidine; Deoxyadenosine; DAMP; Decanoate (n-C10:0); DCMP; Deoxycytidine; Dodecanoate (n-C12:0); 2-Dehydro-3-deoxy-D-gluconate; DGMP; Deoxyguanosine; D-Lactate; D-Serine; DTMP; Deoxyuridine; Phosphoethanolamine KDO(2)-lipid (A); D-Galacturonate; Hexadecanoate (n-C16:0); Hexadecenoate (n-C16:1); Octadecanoate (n-C18:0); Octadecenoate (n-C18:1); Tetradecanoate (n-C14:0); Ethanesulfonate; Ethanesulfonate; Ethanol; H2; Fe2+; Enterochelin; Ferulate; D-Fructose; L-Fucose; Fumarate; D-Galactose; D-Galactonate; D Galactarate; D-Galactarate; D-Glucarate; D-Glucuronate; Glycerol 3-phosphate; D-Glyceraldehyde; Glycine betaine; (R)-Glycerate; Glycolate; Glycerol; GMP; Guanosine; Guanine; Hydrogen sulfide; 3-hydroxycinnamic acid; Hexanesulfonate; 4-Hydroxyphenylacetate; 3-(3-hydroxy-phenyl)propionate; Hypoxanthine; Taurine; Isobutyrate; Isocitrate; L-Isoleucine; IMP; Myo-Inositol; Isethionic acid; Isethionate; Lactose; L-Lactate; Maltohexaose; Melibiose; L-Methionine; Molybdate; Methanesulfonate; NMN; Nitrite; UMP; N Ribosylnicotinamide C11H15N2O5; Nitrate; Nitric oxide; Uridine; Oxaloacetate; Octanoate (n-C8:0); Orotate; Phenylacetic acid; Propionate (n-C3:0); Phenylpropanoate; L-Prolinylglycine; P-methyltoluene; Pyruvate; Sulfate; L-Tyrosine; L-Valine; Raffinose.
Boundary reactions, extracellular space, both ways: Ribitol; Spermidine; Urea; D-Ribose; Salmochelin-S4; D-Sorbitol; Sulfur; Sucrose; Sulfoacetate; Sulfoacetate; Trans 4 Hydroxycinnamate; D-tartrate; L-tartrate; Thymidine; Trimethylamine; Trimethylamine N-oxide; Toluene; Thiosulfate; Tetradecenoate (n-C14:1); Xanthosine 5'-phosphate; Xanthosine; D-Xylose.
Boundary reactions, cytosol, leaves the system: 2-Octaprenyl-6-hydroxyphenol; 4-Hydroxy-benzyl alcohol; 5'-deoxyribose; Bis-molybdopterin guanine dinucleotide; Heme O; Lipoate (protein bound); Siroheme.